Organism: Aquimarina amphilecti. Proteins placed by automatic annotation (unreviewed entries).

Sub-pathway: 1-deoxy-D-xylulose 5-phosphate from D-glyceraldehyde 3-phosphate and pyruvate
Step 1 of 1: 1-deoxy-D-xylulose-5-phosphate synthase (EC 2.2.1.7). Genes: dxs (SAMN04487910_2148, A0A1H7NMU7)
  D-glyceraldehyde 3-phosphate + pyruvate + H(+) = 1-deoxy-D-xylulose 5-phosphate + CO2 [RHEA:12605]

Pathway: 1-deoxy-D-xylulose 5-phosphate biosynthesis (metabolic intermediate biosynthesis) in Aquimarina amphilecti.
